A KEGG organism pathway
Organism: Daucus carota (carrot) (Eukaryotes > Plants > Eudicots > Parsley family)
Projected from a reference pathway through KEGG orthologs, so not all of it need apply to this organism.

Reactions:
* Dimethylallyl diphosphate + tRNA => tRNA containing 6-isopentenyladenosine. Dimethylallyl diphosphate + tRNA adenine <=> Diphosphate + tRNA containing 6-isopentenyladenosine (R01122, EC 2.5.1.75). Catalysed by tRNA dimethylallyltransferase: 108210747, 108216059.
* UDP-glucose + cis-Zeatin => O-beta-D-Glucopyranosyl-cis-zeatin + UDP. UDP-glucose + cis-Zeatin <=> UDP + O-beta-D-Glucopyranosyl-cis-zeatin (R07260, EC 2.4.1.215). Catalysed by cis-zeatin O-glucosyltransferase: 108193857, 108200041, 108208195, 108214085, 108216861, 108217437, 108220444, 108220888, 108220947, 108221056, 108222094, 108222222, 108227459.
* Dimethylallyl diphosphate + AMP => N6-(delta2-Isopentenyl)-adenosine 5'-monophosphate. Dimethylallyl diphosphate + AMP <=> Diphosphate + N6-(delta2-Isopentenyl)-adenosine 5'-monophosphate (R04038, EC 2.5.1.27). Catalysed by adenylate dimethylallyltransferase (cytokinin synthase): 108195670, 108195679, 108198975, 108199038, 108202067, 108206811, 108207427, 108215448, 108220426, 108222270.
* N6-(delta2-Isopentenyl)-adenosine 5'-monophosphate => trans-Zeatin riboside monophosphate. N6-(delta2-Isopentenyl)-adenosine 5'-monophosphate + [Reduced NADPH---hemoprotein reductase] + Oxygen <=> trans-Zeatin riboside monophosphate + [Oxidized NADPH---hemoprotein reductase] + H2O (R08055). Catalysed by cytokinin trans-hydroxylase: 108210952.
* Dihydrozeatin + UDP-glucose => UDP + Dihydrozeatin-O-glucoside. Dihydrozeatin + UDP-glucose <=> Dihydrozeatin-O-glucoside + UDP (R08076, EC 2.4.1.-). Catalysed by UDP-glucosyltransferase 73C: 108192913, 108211361, 108214985, 108217244, 108219138, 108220589, 108225595.
* N6-(Delta2-Isopentenyl)-adenine => 3-Methyl-2-butenal + Adenine. N6-(Delta2-Isopentenyl)-adenine + H2O + Acceptor <=> Adenine + 3-Methyl-2-butenal + Reduced acceptor (R05708, EC 1.5.99.12). Catalysed by cytokinin dehydrogenase: 108192283, 108201369, 108205173, 108207300, 108211300, 108211529, 108214428, 108215649, 108222095, 108223746, 108225601.
* Dimethylallyl diphosphate + ATP => Isopentenyladenosine-5'-triphosphate. Dimethylallyl diphosphate + ATP <=> Isopentenyladenosine-5'-triphosphate + Diphosphate (R08051, EC 2.5.1.112). Catalysed by adenylate dimethylallyltransferase (cytokinin synthase): 108195670, 108195679, 108198975, 108199038, 108202067, 108206811, 108207427, 108215448, 108220426, 108222270.
* Isopentenyladenosine-5'-triphosphate => trans-Zeatin riboside triphosphate. Isopentenyladenosine-5'-triphosphate + [Reduced NADPH---hemoprotein reductase] + Oxygen <=> trans-Zeatin riboside triphosphate + [Oxidized NADPH---hemoprotein reductase] + H2O (R08053). Catalysed by cytokinin trans-hydroxylase: 108210952.
* Isopentenyladenosine-5'-diphosphate => trans-Zeatin riboside diphosphate. Isopentenyladenosine-5'-diphosphate + [Reduced NADPH---hemoprotein reductase] + Oxygen <=> trans-Zeatin riboside diphosphate + [Oxidized NADPH---hemoprotein reductase] + H2O (R08054). Catalysed by cytokinin trans-hydroxylase: 108210952.
* Dimethylallyl diphosphate + ADP => Isopentenyladenosine-5'-diphosphate. Dimethylallyl diphosphate + ADP <=> Isopentenyladenosine-5'-diphosphate + Diphosphate (R08052, EC 2.5.1.112). Catalysed by adenylate dimethylallyltransferase (cytokinin synthase): 108195670, 108195679, 108198975, 108199038, 108202067, 108206811, 108207427, 108215448, 108220426, 108222270.

This pathway is Zeatin biosynthesis - Daucus carota (carrot).
KEGG pathway dcr00908
Class: Metabolism > Metabolism of terpenoids and polyketides
